Organism: [Pasteurella] mairii. Proteins placed by automatic annotation (unreviewed entries).

Sub-pathway: AMP from IMP
Step 1 of 2: adenylosuccinate synthase (EC 6.3.4.4). Genes: purA (NCTC10699_00164, A0A379B1T7)
  IMP + L-aspartate + GTP = N(6)-(1,2-dicarboxyethyl)-AMP + GDP + phosphate + 2 H(+) [RHEA:15753]
Step 2 of 2: adenylosuccinate lyase (EC 4.3.2.2). Genes: purB_1 (NCTC10699_01934, A0A379B6T7)
  N(6)-(1,2-dicarboxyethyl)-AMP = fumarate + AMP [RHEA:16853]
  (2S)-2-[5-amino-1-(5-phospho-beta-D-ribosyl)imidazole-4-carboxamido]succinate = 5-amino-1-(5-phospho-beta-D-ribosyl)imidazole-4-carboxamide + fumarate [RHEA:23920]

Not placed at a step:
Other members. Genes: purB_2 (NCTC10699_02255, A0A379B7Q3)

Pathway: AMP biosynthesis via de novo pathway (purine metabolism) in [Pasteurella] mairii.
